# Other glycan degradation - Spirosoma oryzicola
KEGG pathway soq00511
Organism: Spirosoma oryzicola (Prokaryotes > Bacteria > Bacteroidota > Spirosoma)
Genes are placed on KEGG's reference pathway by orthology. The organism may not use every step.
Class: Metabolism > Glycan biosynthesis and metabolism

Genes:
* LQ777_26700: glycoside hydrolase [K01186; EC 3.2.1.18]
* LQ777_21040: DUF4981 domain-containing protein [K01190; EC 3.2.1.23]
* LQ777_03205: family 20 glycosylhydrolase [K12373; EC 3.2.1.52]
* LQ777_05630: family 20 glycosylhydrolase [K12373; EC 3.2.1.52]
* LQ777_08035: family 20 glycosylhydrolase [K12373; EC 3.2.1.52]
* LQ777_08465: family 20 glycosylhydrolase [K12373; EC 3.2.1.52]
* LQ777_13460: glycoside hydrolase family 20 protein [K12373; EC 3.2.1.52]
* LQ777_18630: glycoside hydrolase family 20 protein [K12373; EC 3.2.1.52]
* LQ777_05130: alpha-L-fucosidase [K01206; EC 3.2.1.51]
* LQ777_07280: alpha-L-fucosidase [K01206; EC 3.2.1.51]
* LQ777_08470: alpha-L-fucosidase [K01206; EC 3.2.1.51]
* LQ777_13455: alpha-L-fucosidase [K01206; EC 3.2.1.51]
* LQ777_14545: alpha-L-fucosidase [K01206; EC 3.2.1.51]
* LQ777_27530: alpha-L-fucosidase [K01206; EC 3.2.1.51]
* LQ777_27265: glycoside hydrolase family 95 protein [K15923; EC 3.2.1.51]
* LQ777_27565: glycoside hydrolase family 95 protein [K15923; EC 3.2.1.51]
* LQ777_01390: N(4)-(beta-N-acetylglucosaminyl)-L-asparaginase [K01444; EC 3.5.1.26]
* LQ777_08410: glucosylceramidase [K01201; EC 3.2.1.45]
